# beta-Lactam resistance - Listeria monocytogenes L312 (serotype 4b)
KEGG pathway lmol01501
Organism: Listeria monocytogenes L312 (serotype 4b) (Prokaryotes > Bacteria > Bacilli > Listeria)
Genes are placed on KEGG's reference pathway by orthology. The organism may not use every step.
Class: Human Diseases > Drug resistance: antimicrobial

Interactions and regulation (reference wiring, genes placed by orthology):
  beta-Lactam antibiotics inhibits pbpA-2, LMOL312_2248 [pbp2A] and LMOL312_2712 [abcA].
  beta-Lactam antibiotics indirectly activates oppA group (oppA, oppB, oppC, oppD, oppF).

Genes:
  oppA (LMOL312_2215): oligopeptide ABC transporter, oligopeptide-binding protein [K15580]
  oppB (LMOL312_2214): oligopeptide ABC transporter, permease protein [K15581]
  oppC (LMOL312_2213): oligopeptide ABC transporter, permease protein [K15582]
  oppD (LMOL312_2212): oligopeptide ABC transporter, ATP-binding protein [K15583]
  oppF (LMOL312_2211): oligopeptide ABC transporter, ATP-binding protein [K10823]
  LMOL312_2712: ABC transporter, ATP-binding/permease protein [K18104; EC 7.6.2.2]
  pbpA-2 (LMOL312_1902): penicillin-binding protein [K05366; EC 2.4.99.28, 3.4.16.4]
  LMOL312_2248: penicillin-binding protein [K12555; EC 2.4.99.28, 3.4.16.4]
